Pathway: RNA degradation - Streptomyces yangpuensis
KEGG pathway syan03018
Organism: Streptomyces yangpuensis (Prokaryotes > Bacteria > Actinomycetota > Streptomyces)
The steps and any description are KEGG's general ones. This genome's genes are matched to them by orthology.
Class: Genetic Information Processing > Folding, sorting and degradation

The correct processing, quality control and turnover of cellular RNA molecules are critical to many aspects in the expression of genetic information. In eukaryotes, two major pathways of mRNA decay exist and both pathways are initiated by poly(A) shortening of the mRNA. In the 5' to 3' pathway, this is followed by decapping which then permits the 5' to 3' exonucleolytic degradation of transcripts. In the 3' to 5' pathway, the exosome, a large multisubunit complex, plays a key role. The exosome exists in archaeal cells, too. In bacteria, endoribonuclease E, a key enzyme involved in RNA decay and processing, organizes a protein complex called degradosome. RNase E or R interacts with the phosphate-dependent exoribonuclease polynucleotide phosphorylase, DEAD-box helicases, and additional factors in the RNA-degrading complex.

Genes
NRK68_11710: Rne/Rng family ribonuclease [K08300; EC 3.1.26.12]
eno (NRK68_13695): phosphopyruvate hydratase [K01689; EC 4.2.1.11]
eno (NRK68_30840): phosphopyruvate hydratase [K01689; EC 4.2.1.11]
NRK68_25205: polyribonucleotide nucleotidyltransferase [K00962; EC 2.7.7.8]
NRK68_25630: RecQ family ATP-dependent DNA helicase [K03654; EC 5.6.2.4]
recQ (NRK68_30710): DNA helicase RecQ [K03654; EC 5.6.2.4]
rho (NRK68_23430): transcription termination factor Rho [K03628]
NRK68_25245: ribonuclease J [K12574; EC 3.1.-.-]
dnaK (NRK68_17940): molecular chaperone DnaK [K04043]
dnaK (NRK68_30280): molecular chaperone DnaK [K04043]
groL (NRK68_15320): chaperonin GroEL [K04077; EC 5.6.1.7]
groL (NRK68_20485): chaperonin GroEL [K04077; EC 5.6.1.7]
NRK68_15775: RNA degradosome polyphosphate kinase [K00937; EC 2.7.4.1]
ppk2 (NRK68_01200): polyphosphate kinase 2 [K22468; EC 2.7.4.34]
ppk2 (NRK68_01445): polyphosphate kinase 2 [K22468; EC 2.7.4.34]
NRK68_16970: CCA tRNA nucleotidyltransferase [K00974; EC 2.7.7.72, 3.1.3.-, 3.1.4.-]
